S-adenosyl-L-methionine biosynthesis in Scophthalmus maximus

Class: Amino-acid biosynthesis. Proteins placed by automatic annotation (unreviewed entries).

Sub-pathway: S-adenosyl-L-methionine from L-methionine
Step 1 of 1: methionine adenosyltransferase (EC 2.5.1.6). Genes: SMAX5B_016513 (A0A2U9BV86), SMAX5B_003546 (A0A2U9CFC3), SMAX5B_018068 (A0A2U9CGH2), SMAX5B_020568 (A0A2U9CQK1)
  L-methionine + ATP + H2O = S-adenosyl-L-methionine + phosphate + diphosphate [RHEA:21080]

Not placed at a step:
Other members. Genes: SMAX5B_021553 (A0A2U9B6X1)
